# Cytoskeleton organisation > microtubular network > microtubule Tubulin heterodimer formation > Augmin gamma-Tubulin Ring Complex recruiting complex > component AUG5

Organism: Secale cereale
Source: MapMan bin assignment (PLAZA 5.0)

Genes assigned to this bin (1):
- GWHGASIY026066

Identifier: 20.1.2.2.5
Parent bin: Cytoskeleton organisation > microtubular network > microtubule Tubulin heterodimer formation > Augmin gamma-Tubulin Ring Complex recruiting complex
